# Pyruvate Decarboxylation to Acetyl-CoA (SMP0310007, PW315664)

Organism: Alistipes indistinctus YIT 12060
Category: Metabolite Pathway / Metabolic
Propagated by homology from SMP0002095

## Reactions among these elements
1. Pyruvic acid + a [pyruvate dehydrogenase E2 protein] N6-lipoyl-L-lysine + Hydrogen Ion => a [pyruvate dehydrogenase E2 protein] N6-S-acetyldihydrolipoyl-L-lysine + Carbon dioxide; catalyst: pyruvate dehydrogenase
2. NAD + Coenzyme A + Pyruvic acid => Acetyl-CoA + Carbon dioxide + NADH

## Compounds and other labels in the diagram
a [pyruvate dehydrogenase E2 protein] N6-dihydrolipoyl-L-lysine; a [pyruvate dehydrogenase E2 protein] N6-lipoyl-L-lysine; a [pyruvate dehydrogenase E2 protein] N6-S-acetyldihydrolipoyl-L-lysine; Acetyl-CoA; Carbon dioxide; Coenzyme A; Hydrogen Ion; NAD; NADH; Pyruvic acid

## Summary
The multi-enzyme complex catalyze three reactions that constitute a cycle, which is an essential source of acetyl-CoA. Pyruvate dehydrogenase E1 and dihydrolipoyllysine-residue acetyltransferase catalyzes pyruvic acid to acetyl-CoA and CO2. Acetyl-CoA is required for the TCA cycle. Lipoamide dehydrogenase reduces NAD+ to NADH.